Organism: Lactococcus protaetiae. Proteins placed by automatic annotation (unreviewed entries).

Sub-pathway: 1,4-dihydroxy-2-naphthoate from chorismate
Step 2 of 7: 2-succinyl-5-enolpyruvyl-6-hydroxy-3-cyclohexene-1-carboxylic-acid synthase (EC 2.2.1.9). Genes: menD (FLP15_06485, A0A514Z8E6)
  isochorismate + 2-oxoglutarate + H(+) = 5-enolpyruvoyl-6-hydroxy-2-succinyl-cyclohex-3-ene-1-carboxylate + CO2 [RHEA:25593]
Step 5 of 7: o-succinylbenzoate--CoA ligase (EC 6.2.1.26). Genes: menE (FLP15_06470, A0A514Z8E0)
  2-succinylbenzoate + ATP + CoA = 2-succinylbenzoyl-CoA + AMP + diphosphate [RHEA:17009]
Step 6 of 7: 1,4-dihydroxy-2-naphthoyl-CoA synthase (EC 4.1.3.36). Genes: menB (FLP15_06475, A0A514Z8E9)
  2-succinylbenzoyl-CoA + H(+) = 1,4-dihydroxy-2-naphthoyl-CoA + H2O [RHEA:26562]

Not placed at a step:
Other members. Genes: menC (FLP15_06465, A0A514Z8E1)

Pathway: 1,4-dihydroxy-2-naphthoate biosynthesis (quinol/quinone metabolism) in Lactococcus protaetiae.
